AMP biosynthesis via salvage pathway in Moheibacter sediminis

Class: Purine metabolism. Proteins placed by automatic annotation (unreviewed entries).

Sub-pathway: AMP from ADP
Step 1 of 1: adenylate kinase (EC 2.7.4.3). Genes: adk (SAMN06296427_104182, A0A1W2AHV4)
  AMP + ATP = 2 ADP [RHEA:12973]

Sub-pathway: AMP from adenine
Step 1 of 1: adenine phosphoribosyltransferase (EC 2.4.2.7). Genes: apt (SAMN06296427_102330, A0A1W1ZAL6)
  AMP + diphosphate = 5-phospho-alpha-D-ribose 1-diphosphate + adenine [RHEA:16609]
